Urea cycle in Prevotella multisaccharivorax DSM 17128
Subsystem of AGORA2 Prevotella multisaccharivorax DSM 17128, a genome-scale metabolic model of Prevotella multisaccharivorax DSM 17128, version 2.01. It holds 4 reactions and 3 genes.
Reactions are grouped by the subsystem they have in other AGORA2 strains.

reaction | equation | compartment | EC | gene rule | PMID
ACODAr: Acetylornithine deacetylase, reversible | N(2)-acetyl-L-ornithine + Water <=> Acetate + Ornithine | cytoplasm | 3.5.1.14, 3.5.1.16 | PREMU_RS01940 | -
OCBT: ornithine carbamoyltransferase | Carbamoyl phosphate + Ornithine <=> L-citrulline + proton + hydrogenphosphate | cytoplasm | 2.1.3.3 | PREMU_RS04180 | -
AGPR: N-acetyl-g-glutamyl-phosphate reductase | 2-acetamido-5-oxopentanoate + Nicotinamide adenine dinucleotide phosphate + hydrogenphosphate <=> N-acetyl-L-gamma-glutamyl phosphate(3-) + proton + Nicotinamide adenine dinucleotide phosphate - reduced | cytoplasm | 1.2.1.38 | PREMU_RS04130 | -
G5SADs: L-Glutamate 5-Semialdehyde Dehydratase (Spontaneous) | L-Glutamate 5-semialdehyde => 1-Pyrroline-5-carboxylate + Water + proton | cytoplasm | - | - | -